superpathway of phenylalanine, tyrosine, and tryptophan biosynthesis

Organism: Yersinia pestis CO92
Source: YPES214092Cyc 21.5 (computationally predicted pathway/genome database)

Reaction steps:
[3-dehydroquinate biosynthesis I]
1. phosphoenolpyruvate + D-erythrose 4-phosphate + H2O => 3-deoxy-D-arabino-heptulosonate-7-phosphate + phosphate (EC 2.5.1.54; DAHPSYN-RXN)
   enzyme: phospho-2-dehydro-3-deoxyheptonate aldolase, encoded by aroF (YPO3286), YPO1129a, aroH (YPO2411)
2. 3-deoxy-D-arabino-heptulosonate-7-phosphate => 3-dehydroquinate + phosphate (EC 4.2.3.4; 3-DEHYDROQUINATE-SYNTHASE-RXN)
   enzyme: 3-dehydroquinate synthase, encoded by aroB (YPO0152)
[chorismate biosynthesis from 3-dehydroquinate]
3. 3-dehydroquinate => H2O + 3-dehydroshikimate (EC 4.2.1.10; 3-DEHYDROQUINATE-DEHYDRATASE-RXN)
   enzyme: 3-dehydroquinate dehydratase, encoded by aroQ (YPO3660)
4. 3-dehydroshikimate + NAD(P)H + H+ => shikimate + NAD(P)+ (EC 1.1.1.282; RXN-7968)
   no enzyme is linked to this step in the database
5. H+ + 3-dehydroshikimate + NADPH => shikimate + NADP+ (EC 1.1.1.25; SHIKIMATE-5-DEHYDROGENASE-RXN)
   enzyme: shikimate 5-dehydrogenase, encoded by aroE (YPO1610), aroE (YPO0246)
   follows step 3
6. shikimate + ATP => H+ + shikimate 3-phosphate + ADP (EC 2.7.1.71; SHIKIMATE-KINASE-RXN)
   enzyme: shikimate kinase II, encoded by aroL (YPO3215)
   enzyme: shikimate kinase I, encoded by aroK (YPO0151)
   follows step 4
7. shikimate 3-phosphate + phosphoenolpyruvate => 5-enolpyruvyl-shikimate 3-phosphate + phosphate (EC 2.5.1.19; 2.5.1.19-RXN)
   enzyme: 3-phosphoshikimate 1-carboxyvinyltransferase, encoded by aroA (YPO1390)
8. 5-enolpyruvyl-shikimate 3-phosphate => phosphate + chorismate (EC 4.2.3.5; CHORISMATE-SYNTHASE-RXN)
   enzyme: chorismate synthase, encoded by aroC (YPO2751)
[tyrosine biosynthesis I]
9. chorismate => prephenate (EC 5.4.99.5; CHORISMATEMUT-RXN)
   enzyme: bifunctional chorismate mutase/prephenate dehydrogenase, encoded by tyrA (YPO3285)
   enzyme: chorismate mutase, encoded by YPO1353
10. prephenate + NAD+ => 4-hydroxyphenylpyruvate + CO2 + NADH (EC 1.3.1.12; PREPHENATEDEHYDROG-RXN)
   enzyme: bifunctional chorismate mutase/prephenate dehydrogenase, encoded by tyrA (YPO3285)
11. 4-hydroxyphenylpyruvate + L-glutamate <=> L-tyrosine + 2-oxoglutarate (EC 2.6.1.57, 2.6.1.5; TYROSINE-AMINOTRANSFERASE-RXN)
   enzyme: aromatic amino acid aminotransferase, encoded by aspC (YPO1410), tyrB (YPO0322)
[tryptophan biosynthesis]
12. chorismate + L-glutamine => H+ + anthranilate + L-glutamate + pyruvate (EC 4.1.3.27; ANTHRANSYN-RXN)
   enzyme: anthranilate synthase component II, encoded by trpG (YPO2207)
   enzyme: anthranilate synthase component I, encoded by trpE (YPO2208)
   enzyme: chorismate pyruvate lyase, encoded by ubiC (YPO0310)
   enzyme: salicylate synthase Irp9, encoded by ybtS (YPO1916)
13. anthranilate + 5-phospho-α-D-ribose 1-diphosphate => N-(5-phosphoribosyl)-anthranilate + diphosphate (EC 2.4.2.18; PRTRANS-RXN)
   enzyme: anthranilate phosphoribosyltransferase, encoded by trpD (YPO2206)
14. N-(5-phosphoribosyl)-anthranilate => 1-(o-carboxyphenylamino)-1'-deoxyribulose 5'-phosphate (EC 5.3.1.24; PRAISOM-RXN)
   enzyme: bifunctional indole-3-glycerol phosphate synthase/phosphoribosylanthranilate isomerase, encoded by trpC (YPO2205)
15. H+ + 1-(o-carboxyphenylamino)-1'-deoxyribulose 5'-phosphate => (1S,2R)-1-C-(indol-3-yl)glycerol 3-phosphate + CO2 + H2O (EC 4.1.1.48; IGPSYN-RXN)
   enzyme: bifunctional indole-3-glycerol phosphate synthase/phosphoribosylanthranilate isomerase, encoded by trpC (YPO2205)
16. (1S,2R)-1-C-(indol-3-yl)glycerol 3-phosphate => indole + D-glyceraldehyde 3-phosphate (EC 4.1.2.8; RXN0-2381)
   enzyme: tryptophan synthase subunit beta, encoded by trpB (YPO2204)
   enzyme: tryptophan synthase subunit alpha, encoded by trpA (YPO2203)
17. L-serine + indole => L-tryptophan + H2O (EC 4.2.1.122; RXN0-2382)
   enzyme: tryptophan synthase subunit beta, encoded by trpB (YPO2204)
   enzyme: tryptophan synthase subunit alpha, encoded by trpA (YPO2203)
[phenylalanine biosynthesis I]
18. H+ + prephenate => 2-oxo-3-phenylpropanoate + H2O + CO2 (EC 4.2.1.51; PREPHENATEDEHYDRAT-RXN)
   no enzyme is linked to this step in the database
   follows step 9
19. 2-oxo-3-phenylpropanoate + L-glutamate <=> L-phenylalanine + 2-oxoglutarate (EC 2.6.1.57; PHEAMINOTRANS-RXN)
   enzyme: aromatic amino acid aminotransferase, encoded by aspC (YPO1410), tyrB (YPO0322)

Genes (23): YPO_RS17370, aroG, YPO_RS13065, aroB, aroQ, YPO_RS09045, aroE, aroL, aroK, aroA, aroC, tyrA, YPO_RS07755, YPO_RS08045, YPO_RS02620, trpG, YPO_RS12045, ubiC, ybtS, trpD, trpCF, trpB, trpA

Identifier: COMPLETE-ARO-PWY
Synonyms: complete aromatic amino acid biosynthesis; aromatic amino acid biosynthesis
Pathway class: Amino Acids Biosynthesis
Sub-pathways: tryptophan biosynthesis; phenylalanine biosynthesis I; tyrosine biosynthesis I; chorismate biosynthesis I
Linked pathways: D-erythrose 4-phosphate -> pentose phosphate pathway (non-oxidative branch)
Evidence: computational
